Lipoprotein biosynthesis (N-acyl transfer) in Zoogloea oleivorans

Class: Protein modification. Proteins placed by automatic annotation (unreviewed entries).

Member: apolipoprotein N-acyltransferase (EC 2.3.1.269). Genes: lnt (ETQ85_04195, A0A6C2D676)
  N-terminal S-1,2-diacyl-sn-glyceryl-L-cysteinyl-[lipoprotein] + a glycerophospholipid = N-acyl-S-1,2-diacyl-sn-glyceryl-L-cysteinyl-[lipoprotein] + a 2-acyl-sn-glycero-3-phospholipid + H(+) [RHEA:48228]
